Organism: Dyella dinghuensis. Proteins placed by automatic annotation (unreviewed entries).

Sub-pathway: UDP from UMP (UMPK route)
Step 1 of 1: UMP kinase (EC 2.7.4.22). Genes: pyrH (EKH79_07105, A0A3S0S4F4)
  UMP + ATP = UDP + ADP [RHEA:24400]

Sub-pathway: CTP from UDP
Step 2 of 2: CTP synthase (glutamine hydrolyzing) (EC 6.3.4.2). Genes: EKH79_08100 (A0A3S0RE55)
  UTP + L-glutamine + ATP + H2O = CTP + L-glutamate + ADP + phosphate + 2 H(+) [RHEA:26426]
Step 2 of 2: CTP synthase (glutamine hydrolyzing) (EC 6.3.4.2). Genes: pyrG (EKH79_02505, A0A3S0PEB9)
  UTP + L-glutamine + ATP + H2O = CTP + L-glutamate + ADP + phosphate + 2 H(+) [RHEA:26426]
  UTP + NH4(+) + ATP = CTP + ADP + phosphate + 2 H(+) [RHEA:16597]
  L-glutamine + H2O = L-glutamate + NH4(+) [RHEA:15889]

Pathway: CTP biosynthesis via de novo pathway (pyrimidine metabolism) in Dyella dinghuensis.
